Vitamin B12 metabolism in Syntrophus gentianae DSM 8423
Subsystem of AGORA2 Syntrophus gentianae DSM 8423, a genome-scale metabolic model of Syntrophus gentianae DSM 8423, version 2.01. It holds 8 reactions and 2 genes.

1. Cobinamide adenyltransferase, EC 2.5.1.17
   ATP + Cobinamide + H+ ⇌ Adenosyl cobinamide + triphosphate(5-)  (cytosol)
   Genes: BMY10_RS11105

2. Adenosyl cobinamide kinase, EC 2.7.1.156
   Adenosyl cobinamide + ATP → Adenosyl cobinamide phosphate + ADP + H+  (cytosol)

3. Adenosyl cobinamide phosphate guanyltransferase, EC 2.7.1.156
   Adenosyl cobinamide phosphate + GTP + H+ → Adenosine-GDP-cobinamide + Diphosphate  (cytosol)

4. Adenosylcobalamin 5-phosphate synthase, EC 3.1.3.73
   Adenosine-GDP-cobinamide + N1-(alpha-D-ribosyl)-5,6-dimethylbenzimidazole → Adenosylcobalamin + GMP + H+  (cytosol)

5. cob(I)yrinic acid a,c-diamide adenosyltransferase, EC 2.5.1.17
   ATP + Cob(I)yrinate a,c diamide + H+ → Adenosyl cobyrinate diamide + triphosphate(5-)  (cytosol)
   Genes: BMY10_RS11105

6. alpha-ribazole 5-phosphate phosphatase, EC 3.1.3.-
   N1-(5-Phospho-alpha-D-ribosyl)-5,6-dimethylbenzimidazole + H2O → phosphate + N1-(alpha-D-ribosyl)-5,6-dimethylbenzimidazole  (cytosol)

7. S adenosyl L methionine uroporphyrinogen III C methyltransferase
   S-Adenosyl-L-methionine + Uroporphyrinogen III ⇌ S-Adenosyl-L-homocysteine + H+ + Precorrin 1  (cytosol)
   Genes: BMY10_RS15295

8. S adenosyl L methionine precorrin 1 C methyltransferase
   S-Adenosyl-L-methionine + Precorrin 1 ⇌ S-Adenosyl-L-homocysteine + dihydrosirohydrochlorin  (cytosol)
   Genes: BMY10_RS15295